A KEGG organism pathway
Organism: Microbacterium azadirachtae (Prokaryotes > Bacteria > Actinomycetota > Microbacterium)
Projected from a reference pathway through KEGG orthologs, so not all of it need apply to this organism.

[Reactions]
- L-Methionine => S-Adenosyl-L-methionine. Orthophosphate + Diphosphate + S-Adenosyl-L-methionine <=> ATP + L-Methionine + H2O (R00177, EC 2.5.1.6). Catalysed by S-adenosylmethionine synthetase: metK (NFX31_08725).
- cis-beta-D-Glucosyl-2-hydroxycinnamate => cis-2-Hydroxycinnamate. cis-beta-D-Glucosyl-2-hydroxycinnamate + H2O <=> cis-2-Hydroxycinnamate + D-Glucose (R04998, EC 3.2.1.21). Catalysed by beta-glucosidase: NFX31_10565, NFX31_14680, NFX31_15275, NFX31_01425; beta-glucosidase: NFX31_07485, NFX31_01480.

The pathway described above: Biosynthesis of various plant secondary metabolites - Microbacterium azadirachtae
KEGG pathway maza00999
Class: Metabolism > Biosynthesis of other secondary metabolites
